Pentose phosphate pathway - Cytobacillus pseudoceanisediminis
KEGG pathway cpss00030
Organism: Cytobacillus pseudoceanisediminis (Prokaryotes > Bacteria > Bacilli > Cytobacillus)
Genes are placed on KEGG's reference pathway by orthology. The organism may not use every step.
Class: Metabolism > Carbohydrate metabolism

The pentose phosphate pathway is a process of glucose turnover that produces NADPH as reducing equivalents and pentoses as essential parts of nucleotides. There are two different phases in the pathway. One is irreversible oxidative phase in which glucose-6P is converted to ribulose-5P by oxidative decarboxylation, and NADPH is generated. The other is reversible non-oxidative phase in which phosphorylated sugars are interconverted to generate xylulose-5P, ribulose-5P, and ribose-5P. Phosphoribosyl pyrophosphate (PRPP) formed from ribose-5P is an activated compound used in the biosynthesis of histidine and purine/pyrimidine nucleotides. This pathway map also shows the Entner-Doudoroff pathway where 6-P-gluconate is dehydrated and then cleaved into pyruvate and glyceraldehyde-3P.

Pentose phosphate pathway, oxidative phase, glucose-6P => ribulose-5P (module M00006, complete in this genome)
(1) beta-D-Glucose 6-phosphate => D-Glucono-1,5-lactone 6-phosphate. beta-D-Glucose 6-phosphate + NADP+ <=> D-Glucono-1,5-lactone 6-phosphate + NADPH + H+ (R02736, EC 1.1.1.363, 1.1.1.49). Catalysed by glucose-6-phosphate 1-dehydrogenase: zwf (M5V91_00935). Alternatively: beta-D-Glucose 6-phosphate + NAD+ <=> D-Glucono-1,5-lactone 6-phosphate + NADH + H+ (R10907, EC 1.1.1.363). Catalysed by glucose-6-phosphate 1-dehydrogenase: zwf.
(2) D-Glucono-1,5-lactone 6-phosphate => 6-Phospho-D-gluconate. D-Glucono-1,5-lactone 6-phosphate + H2O <=> 6-Phospho-D-gluconate (R02035, EC 3.1.1.31). Catalysed by 6-phosphogluconolactonase: M5V91_16670.
(3) 6-Phospho-D-gluconate => D-Ribulose 5-phosphate. 6-Phospho-D-gluconate + NADP+ <=> D-Ribulose 5-phosphate + CO2 + NADPH + H+ (R01528, EC 1.1.1.44). Catalysed by 6-phosphogluconate dehydrogenase: gnd (M5V91_22605), gndA (M5V91_00930). Alternatively: 6-Phospho-D-gluconate + NAD+ <=> D-Ribulose 5-phosphate + CO2 + NADH + H+ (R10221, EC 1.1.1.343). Catalysed by 6-phosphogluconate dehydrogenase: gnd, gndA.

Pentose phosphate pathway, non-oxidative phase, fructose-6P => ribose-5P (module M00007, complete in this genome)
(1) D-Fructose 6-phosphate + D-Glyceraldehyde 3-phosphate <=> D-Erythrose 4-phosphate + D-Xylulose 5-phosphate (R01067, EC 2.2.1.1). Catalysed by transketolase: tkt (M5V91_10960), M5V91_24060, M5V91_24065.
(2) D-Erythrose 4-phosphate + D-Fructose 6-phosphate <=> Sedoheptulose 7-phosphate + D-Glyceraldehyde 3-phosphate. Sedoheptulose 7-phosphate + D-Glyceraldehyde 3-phosphate <=> D-Erythrose 4-phosphate + D-Fructose 6-phosphate (R08575, EC 2.2.1.2). Catalysed by transaldolase: fsa (M5V91_23220).
(3) Sedoheptulose 7-phosphate + D-Glyceraldehyde 3-phosphate <=> D-Ribose 5-phosphate + D-Xylulose 5-phosphate (R01641, EC 2.2.1.1). Catalysed by transketolase: tkt, M5V91_24060, M5V91_24065.
(4) D-Xylulose 5-phosphate <=> D-Ribulose 5-phosphate. D-Ribulose 5-phosphate <=> D-Xylulose 5-phosphate (R01529, EC 5.1.3.1). Catalysed by ribulose-phosphate 3-epimerase: rpe (M5V91_12105).
(5) D-Ribulose 5-phosphate <=> D-Ribose 5-phosphate. D-Ribose 5-phosphate <=> D-Ribulose 5-phosphate (R01056, EC 5.3.1.6). Catalysed by ribose 5-phosphate isomerase B: rpiB (M5V91_23310).

Formaldehyde assimilation, ribulose monophosphate pathway (module M00345, partly present)
(1) D-Ribulose 5-phosphate + Formaldehyde <=> D-arabino-Hex-3-ulose 6-phosphate (R05338, EC 4.1.2.43). Catalysed by 3-hexulose-6-phosphate synthase: M5V91_23200.
(2) D-arabino-Hex-3-ulose 6-phosphate <=> D-Fructose 6-phosphate (R05339, EC 5.3.1.27). Catalysed by 6-phospho-3-hexuloisomerase: M5V91_23155.
(3) D-Fructose 6-phosphate => D-Fructose 1,6-bisphosphate. ATP + D-Fructose 6-phosphate <=> ADP + D-Fructose 1,6-bisphosphate (R00756, EC 2.7.1.11). Catalysed by 6-phosphofructokinase 1: pfkA (M5V91_27150).
(4) D-Fructose 1,6-bisphosphate <=> D-Glyceraldehyde 3-phosphate. Reaction R01068. No gene is listed for this step.

Further reactions
  2-Dehydro-3-deoxy-6-phospho-D-gluconate <=> D-Glyceraldehyde 3-phosphate + Pyruvate (R05605, EC 4.1.2.14). Catalysed by 2-dehydro-3-deoxyphosphogluconate aldolase / (4S)-4-hydroxy-2-oxoglutarate aldolase: M5V91_23185.
  D-Ribose 5-phosphate <=> 5-Phospho-alpha-D-ribose 1-diphosphate. ATP + D-Ribose 5-phosphate <=> AMP + 5-Phospho-alpha-D-ribose 1-diphosphate (R01049, EC 2.7.6.1). Catalysed by ribose-phosphate pyrophosphokinase: M5V91_21905.
  2-Dehydro-3-deoxy-D-gluconate => 2-Dehydro-3-deoxy-6-phospho-D-gluconate. ATP + 2-Dehydro-3-deoxy-D-gluconate <=> ADP + 2-Dehydro-3-deoxy-6-phospho-D-gluconate (R01541, EC 2.7.1.45). Catalysed by 2-dehydro-3-deoxygluconokinase: M5V91_23150.
  D-Fructose 1,6-bisphosphate => D-Fructose 6-phosphate. D-Fructose 1,6-bisphosphate + H2O <=> D-Fructose 6-phosphate + Orthophosphate (R00762, EC 3.1.3.11). Catalysed by fructose-1,6-bisphosphatase II: glpX (M5V91_23230).
  D-Gluconic acid => 6-Phospho-D-gluconate. ATP + D-Gluconic acid <=> ADP + 6-Phospho-D-gluconate (R01737, EC 2.7.1.12). Catalysed by gluconokinase: gntK (M5V91_22615).
  D-Gluconic acid => 2-Keto-D-gluconic acid. D-Gluconic acid + FAD <=> 2-Keto-D-gluconic acid + FADH2 (R01741, EC 1.1.99.3). Catalysed by gluconate 2-dehydrogenase alpha chain: M5V91_16320; gluconate 2-dehydrogenase gamma chain: M5V91_16315.
  alpha-D-Ribose 1-phosphate <=> D-Ribose 5-phosphate (R01057, EC 5.4.2.2, 5.4.2.7). Catalysed by phosphoglucomutase: M5V91_15220; phosphopentomutase: M5V91_23735.
  beta-D-Glucose <=> D-Glucono-1,5-lactone. beta-D-Glucose + NAD+ <=> D-Glucono-1,5-lactone + NADH + H+ (R01520, EC 1.1.1.47). Catalysed by glucose 1-dehydrogenase: M5V91_10210.
  beta-D-Glucose <=> D-Glucono-1,5-lactone. beta-D-Glucose + NADP+ <=> D-Glucono-1,5-lactone + NADPH + H+ (R01521, EC 1.1.1.47). Catalysed by glucose 1-dehydrogenase: M5V91_10210.
  2-Deoxy-D-ribose 1-phosphate <=> 2-Deoxy-D-ribose 5-phosphate (R02749, EC 5.4.2.7). Catalysed by phosphopentomutase: M5V91_23735.
  2-Deoxy-D-ribose 5-phosphate <=> D-Glyceraldehyde 3-phosphate. 2-Deoxy-D-ribose 5-phosphate <=> D-Glyceraldehyde 3-phosphate + Acetaldehyde (R01066, EC 4.1.2.4). Catalysed by deoxyribose-phosphate aldolase: deoC (M5V91_00155).

Compounds on the reference map, across all species
Pyruvate; D-Glucose; D-Fructose 6-phosphate; D-Ribose 5-phosphate; D-Glyceraldehyde 3-phosphate; 5-Phospho-alpha-D-ribose 1-diphosphate; D-Ribose; 3-Phospho-D-glycerate; D-Glucono-1,5-lactone; D-Ribulose 5-phosphate; 2-Dehydro-3-deoxy-D-gluconate; beta-D-Glucose; D-Xylulose 5-phosphate; D-Gluconic acid; D-Glycerate; D-Erythrose 4-phosphate; 6-Phospho-D-gluconate; D-Fructose 1,6-bisphosphate; D-Glyceraldehyde; alpha-D-Ribose 1-phosphate; 2-Phospho-D-glycerate; alpha-D-Glucose 6-phosphate; 2-Deoxy-D-ribose 1-phosphate; 2-Deoxy-D-ribose 5-phosphate; D-Ribose 1,5-bisphosphate; beta-D-Glucose 6-phosphate; D-Ribulose 1,5-bisphosphate; 6-Phospho-2-dehydro-D-gluconate; D-Glucono-1,5-lactone 6-phosphate; Deoxyribose; Sedoheptulose; 2-Amino-2-deoxy-D-gluconate; 2-Dehydro-3-deoxy-6-phospho-D-gluconate; Sedoheptulose 7-phosphate; D-arabino-Hex-3-ulose 6-phosphate; 2-Keto-D-gluconic acid; D-Glucosaminate-6-phosphate

Modules complete in this genome
  PRPP biosynthesis, ribose-5P => PRPP (M00005)
  Pentose phosphate pathway, oxidative phase, glucose-6P => ribulose-5P (M00006)
  Pentose phosphate pathway, non-oxidative phase, fructose-6P => ribose-5P (M00007)

Related pathways
  Glycolysis / Gluconeogenesis; Pentose and glucuronate interconversions; Galactose metabolism; Purine metabolism; Pyrimidine metabolism; Histidine metabolism; Glyoxylate and dicarboxylate metabolism; Vitamin B6 metabolism
